FAD biosynthesis in Flavobacterium terrae

Class: Cofactor biosynthesis. Proteins placed by automatic annotation (unreviewed entries).

Sub-pathway: FAD from FMN
Step 1 of 1: FAD synthase (EC 2.7.7.2); riboflavin kinase (EC 2.7.1.26). Genes: SAMN05444363_0197 (A0A1M6AG37)
  FMN + ATP + H(+) = FAD + diphosphate [RHEA:17237]
  riboflavin + ATP = FMN + ADP + H(+) [RHEA:14357]
